One subsystem of EMBL GEMs Clostridium acetireducens DSM 10703, a genome-scale metabolic model of Clostridium acetireducens DSM 10703: 5 reactions and 8 genes.
The model file names no subsystems; reactions are grouped by the subsystem or pathway that their identifiers have in BiGG, VMH, KEGG or MetaCyc, so a group may be only a fragment of its pathway.

1. Glycine C-acetyltransferase, EC 2.3.1.37
   Acetyl-CoA + Glycine <-> L-2-Amino-3-oxobutanoate + CoA  (cytosol)

2. Phosphoglycerate dehydrogenase, EC 1.1.1.95
   3-Phospho-D-glycerate + NAD+ -> 3-Phosphohydroxypyruvate + H+ + NADH  (cytosol)
   Genes: WP_070110972.1

3. Phosphoserine transaminase, EC 2.6.1.52
   3-Phosphohydroxypyruvate + L-Glutamate -> 2-Oxoglutarate + O-Phospho-L-serine  (cytosol)
   Genes: WP_070110943.1

4. Phosphoserine phosphatase (L-serine), EC 3.1.3.3
   H2O + O-Phospho-L-serine -> Phosphate + L-Serine  (cytosol)
   Genes: WP_070109557.1 or WP_070109961.1 or WP_070111287.1

5. L-serine deaminase, EC 4.3.1.19
   L-Serine -> Ammonium + Pyruvate  (cytosol)
   Genes: WP_070109667.1 or (WP_070110875.1 and WP_070110876.1)

Subsystem: Glycine and Serine Metabolism